# Valine, leucine and isoleucine biosynthesis - Selenomonas oralis ATCC 33150
KEGG pathway sora00290
Organism: Selenomonas oralis ATCC 33150 (Prokaryotes > Bacteria > other Bacillota > Selenomonadales)
The steps and any description are KEGG's general ones. This genome's genes are matched to them by orthology.
Only part of this genome's gene assignments is listed here.
Class: Metabolism > Amino acid metabolism

[Reactions]
L-Threonine => 2-Oxobutanoate. L-Threonine <=> 2-Oxobutanoate + Ammonia (R00996, EC 4.3.1.19). Catalysed by threonine dehydratase: ilvA (ACRTGH_04180).

[Modules complete in this genome]
Isoleucine biosynthesis, threonine => 2-oxobutanoate => isoleucine (M00570)
